Inositol phosphate metabolism - Campylobacter armoricus
KEGG pathway carm00562
Organism: Campylobacter armoricus (Prokaryotes > Bacteria > Campylobacterota > Campylobacter)
Genes are placed on KEGG's reference pathway by orthology. The organism may not use every step.
Class: Metabolism > Carbohydrate metabolism

[Reactions]
- Glycerone phosphate => D-Glyceraldehyde 3-phosphate. D-Glyceraldehyde 3-phosphate <=> Glycerone phosphate (R01015, EC 5.3.1.1). Catalysed by triosephosphate isomerase (TIM): tpiA (CARM_0396).
